Organism: Alkalithermobacter paradoxus. Proteins placed by automatic annotation (unreviewed entries).

Sub-pathway: L-homoserine from L-aspartate
Step 1 of 3: aspartate kinase (EC 2.7.2.4). Genes: lysC (CLOTH_04260, A0A1V4IB48)
  L-aspartate + ATP = 4-phospho-L-aspartate + ADP [RHEA:23776]
Step 2 of 3: aspartate-semialdehyde dehydrogenase (EC 1.2.1.11). Genes: asd (CLOTH_08250, A0A1V4I8V2)
  L-aspartate 4-semialdehyde + phosphate + NADP(+) = 4-phospho-L-aspartate + NADPH + H(+) [RHEA:24284]

Pathway: L-methionine biosynthesis via de novo pathway (amino-acid biosynthesis) in Alkalithermobacter paradoxus.
